Organism: Succiniclasticum ruminis. Proteins placed by automatic annotation (unreviewed entries).

Member: N-acetylglucosaminyldiphosphoundecaprenol N-acetyl-beta-D-mannosaminyltransferase (EC 2.4.1.187). Genes: SAMN04487864_103240 (A0A1G6JRU6)
  UDP-N-acetyl-alpha-D-mannosamine + N-acetyl-alpha-D-glucosaminyl-di-trans,octa-cis-undecaprenyl diphosphate = N-acetyl-beta-D-mannosaminyl-(1->4)-N-acetyl-alpha-D-glucosaminyl di-trans,octa-cis-undecaprenyl diphosphate + UDP + H(+) [RHEA:16053]

Pathway: teichoic acid biosynthesis (cell wall biogenesis) in Succiniclasticum ruminis.
